L-lysine biosynthesis via DAP pathway in Micrococcus luteus NCTC 2665

Class: Amino-acid biosynthesis. Proteins placed by automatic annotation (unreviewed entries).

Sub-pathway: (S)-tetrahydrodipicolinate from L-aspartate
Step 1 of 4: aspartate kinase (EC 2.7.2.4). Genes: Mlut_02610 (C5C8L8)
  L-aspartate + ATP = 4-phospho-L-aspartate + ADP [RHEA:23776]
Step 3 of 4: 4-hydroxy-tetrahydrodipicolinate synthase (EC 4.3.3.7). Genes: dapA (Mlut_07150, C5C9U5)
  L-aspartate 4-semialdehyde + pyruvate = (2S,4S)-4-hydroxy-2,3,4,5-tetrahydrodipicolinate + H2O + H(+) [RHEA:34171]
Step 4 of 4: 4-hydroxy-tetrahydrodipicolinate reductase (EC 1.17.1.8). Genes: dapB (Mlut_07120, C5C9U2)
  (S)-2,3,4,5-tetrahydrodipicolinate + NAD(+) + H2O = (2S,4S)-4-hydroxy-2,3,4,5-tetrahydrodipicolinate + NADH + H(+) [RHEA:35323]
  (S)-2,3,4,5-tetrahydrodipicolinate + NADP(+) + H2O = (2S,4S)-4-hydroxy-2,3,4,5-tetrahydrodipicolinate + NADPH + H(+) [RHEA:35331]

Sub-pathway: DL-2,6-diaminopimelate from LL-2,6-diaminopimelate
Step 1 of 1: diaminopimelate epimerase (EC 5.1.1.7). Genes: dapF (Mlut_07270, C5C9V7)
  (2S,6S)-2,6-diaminopimelate = meso-2,6-diaminopimelate [RHEA:15393]

Sub-pathway: L-lysine from DL-2,6-diaminopimelate
Step 1 of 1: diaminopimelate decarboxylase (EC 4.1.1.20). Genes: lysA (Mlut_08010, C5CA61)
  meso-2,6-diaminopimelate + H(+) = L-lysine + CO2 [RHEA:15101]
